# Glutathione metabolism - Seriola lalandi dorsalis (Yellowtail amberjack)
KEGG pathway slal00480
Organism: Seriola lalandi dorsalis (Yellowtail amberjack) (Eukaryotes > Animals > Fishes > other Teleostei)
Derived from the reference map by orthology, which does not show that the pathway is active here.
Class: Metabolism > Metabolism of other amino acids

Glutathione biosynthesis, glutamate => glutathione (module M00118, complete in this genome):
(1) L-Glutamate => gamma-L-Glutamyl-L-cysteine. ATP + L-Glutamate + L-Cysteine <=> ADP + Orthophosphate + gamma-L-Glutamyl-L-cysteine (R00894, EC 6.3.2.2). Catalysed by glutamate---cysteine ligase catalytic subunit: gclc (111656690); glutamate---cysteine ligase regulatory subunit: gclm (111654262).
(2) gamma-L-Glutamyl-L-cysteine => Glutathione. ATP + gamma-L-Glutamyl-L-cysteine + Glycine <=> ADP + Orthophosphate + Glutathione (R00497, EC 6.3.2.3). Catalysed by glutathione synthase: gss (111653229), 111653220.

Further reactions:
- gamma-L-Glutamyl-L-cysteine => L-Cysteine + 5-Oxoproline. gamma-L-Glutamyl-L-cysteine <=> 5-Oxoproline + L-Cysteine (R02743, EC 4.3.2.9). Catalysed by gamma-glutamylcyclotransferase: ggctb (111664184), ggcta (111659351), ggct (111657536).
- 5-Oxoproline => L-Glutamate. ATP + 5-Oxoproline + 2 H2O <=> ADP + Orthophosphate + L-Glutamate (R00251, EC 3.5.2.9). Catalysed by 5-oxoprolinase (ATP-hydrolysing): oplah (111662921).
- NADPH + Glutathione disulfide => NADP+ + Glutathione. 2 Glutathione + NADP+ <=> Glutathione disulfide + NADPH + H+ (R00115, EC 1.8.1.7). Catalysed by glutathione reductase (NADPH): gsr (111648266).
- Glutathione => Glutathione disulfide. Hydrogen peroxide + 2 Glutathione <=> Glutathione disulfide + 2 H2O (R00274, EC 1.11.1.9). Catalysed by glutathione peroxidase: gpx3 (111652022), gpx8 (111654940), gpx1a (111657861), gpx7 (111671639), gpx9 (111660225), gpx1b (111652218), gpx2 (111663125).
- Glutathione => Cys-Gly + L-Glutamate. Glutathione + H2O <=> Cys-Gly + L-Glutamate (R00494, EC 3.4.19.13). Catalysed by gamma-glutamyltranspeptidase / glutathione hydrolase: ggt7 (111669038), 111649277, 111671569; gamma-glutamyltranspeptidase / glutathione hydrolase / leukotriene-C4 hydrolase: ggt5a (111645108), ggt5b (111655165), ggt1b (111655181).
- Cys-Gly => Glycine + L-Cysteine. Cys-Gly + H2O <=> L-Cysteine + Glycine (R00899, EC 3.4.11.1, 3.4.11.2). Catalysed by leucyl aminopeptidase: 111661006; aminopeptidase N: 111672299, anpeplb (111665062), 111672350, 111647752; cytosol aminopeptidase: lap3 (111657348).
- Glutathione + L-Amino acid => (5-L-Glutamyl)-L-amino acid + Cys-Gly. Glutathione + L-Amino acid <=> Cys-Gly + (5-L-Glutamyl)-L-amino acid (R01262, EC 2.3.2.2). Catalysed by gamma-glutamyltranspeptidase / glutathione hydrolase: ggt7, 111649277, 111671569; gamma-glutamyltranspeptidase / glutathione hydrolase / leukotriene-C4 hydrolase: ggt5a, ggt5b, ggt1b.
- (5-L-Glutamyl)-L-amino acid <=> 5-Oxoproline + L-Amino acid (R03749, EC 4.3.2.9). Catalysed by gamma-glutamylcyclotransferase: ggctb, ggcta, ggct.
- Glutathione => Glutathione disulfide. Insulin + 2 Glutathione <=> Reduced insulin + Glutathione disulfide (R02824, EC 1.8.4.2). Catalysed by protein-disulfide reductase (glutathione): txndc12 (111658385).
- Glutathione => Glutathione disulfide. Lipid hydroperoxide + 2 Glutathione <=> Lipid + Glutathione disulfide + 2 H2O (R03167, EC 1.11.1.12). Catalysed by phospholipid-hydroperoxide glutathione peroxidase: gpx4a (111653742), 111658891.
- RX + Glutathione => R-S-Glutathione. RX + Glutathione <=> Halide + R-S-Glutathione (R03522, EC 2.5.1.18). Catalysed by glutathione S-transferase: 111670689, 111656660, gsto1 (111670063), mgst3a (111670547), mgst3b (111650088), gstt2 (111649056), 111664256, mgst1.2 (111664257), 111673313, gstt1a (111645713), 111673312; glutathione S-transferase kappa 1: gstk1 (111669838); glutathione transferase: lancl1 (111665380).
- R-S-Glutathione => R-S-Cysteinylglycine + L-Glutamate. R-S-Glutathione + H2O <=> R-S-Cysteinylglycine + L-Glutamate (R03916, EC 2.3.2.2). Catalysed by gamma-glutamyltranspeptidase / glutathione hydrolase: ggt7, 111649277, 111671569; gamma-glutamyltranspeptidase / glutathione hydrolase / leukotriene-C4 hydrolase: ggt5a, ggt5b, ggt1b.
- R-S-Cysteinylglycine => S-Substituted L-cysteine + Glycine. R-S-Cysteinylglycine + H2O <=> S-Substituted L-cysteine + Glycine (R04951, EC 3.4.11.1, 3.4.11.2). Catalysed by leucyl aminopeptidase: 111661006; aminopeptidase N: 111672299, anpeplb, 111672350, 111647752; cytosol aminopeptidase: lap3.
- S-Substituted L-cysteine + Acetyl-CoA => S-Substituted N-acetyl-L-cysteine. Acetyl-CoA + S-Substituted L-cysteine <=> CoA + S-Substituted N-acetyl-L-cysteine (R04950, EC 2.3.1.80). Catalysed by N-acetyltransferase 8: nat8l2 (111660675), nat8 (111672808), 111644242.
- Glutathione => Glutathione disulfide. Protein dithiol + Glutathione disulfide <=> Protein disulfide + 2 Glutathione (R03915, EC 1.8.4.2). Catalysed by protein-disulfide reductase (glutathione): txndc12.
- Glutathione <=> Cys-Gly + 5-Oxoproline (R11861, EC 4.3.2.7). Catalysed by glutathione-specific gamma-glutamylcyclotransferase: chac2 (111655213), chac1 (111672527), 111663225.
- Glutathione => Glutathione disulfide. 2 Glutathione + ROOH <=> Glutathione disulfide + H2O + ROH (R12578, EC 1.11.1.27). Catalysed by peroxiredoxin 6: 111666496, prdx6 (111671966).
- Spermidine => Spermine. S-Adenosylmethioninamine + Spermidine <=> 5'-Methylthioadenosine + Spermine (R02869, EC 2.5.1.22). Catalysed by spermine synthase: sms (111666195).
- Tryparedoxin => Tryparedoxin disulfide. 2'-Deoxyribonucleoside diphosphate + Tryparedoxin disulfide + H2O <=> Ribonucleoside diphosphate + Tryparedoxin (R08363, EC 1.17.4.1). Catalysed by ribonucleoside-diphosphate reductase subunit M1: 111654130, 111653898; ribonucleoside-diphosphate reductase subunit M2: rrm2b (111659207), rrm2 (111672665), 111672555.
- Trypanothione => Trypanothione disulfide. 2'-Deoxyribonucleoside diphosphate + Trypanothione disulfide + H2O <=> Ribonucleoside diphosphate + Trypanothione (R08364, EC 1.17.4.1). Catalysed by ribonucleoside-diphosphate reductase subunit M1: 111654130, 111653898; ribonucleoside-diphosphate reductase subunit M2: rrm2b, rrm2, 111672555.
- NADP+ => NADPH. Isocitrate + NADP+ <=> 2-Oxoglutarate + CO2 + NADPH + H+ (R00267, EC 1.1.1.42). Catalysed by isocitrate dehydrogenase: idh1 (111659558), idh2 (111666908), 111659144.
- NADP+ => NADPH. 6-Phospho-D-gluconate + NADP+ <=> D-Ribulose 5-phosphate + CO2 + NADPH + H+ (R01528, EC 1.1.1.44). Catalysed by 6-phosphogluconate dehydrogenase: pgd (111670644).
- NADP+ => NADPH. beta-D-Glucose 6-phosphate + NADP+ <=> D-Glucono-1,5-lactone 6-phosphate + NADPH + H+ (R02736, EC 1.1.1.363, 1.1.1.49). Catalysed by glucose-6-phosphate 1-dehydrogenase: 111670742, g6pd (111671539).
- L-Ornithine => Putrescine. L-Ornithine <=> Putrescine + CO2 (R00670, EC 4.1.1.17). Catalysed by ornithine decarboxylase: odc1 (111645548).
- Putrescine => Spermidine. S-Adenosylmethioninamine + Putrescine <=> 5'-Methylthioadenosine + Spermidine (R01920, EC 2.5.1.16). Catalysed by spermidine synthase: srm (111670590).
- Cadaverine => Aminopropylcadaverine. S-Adenosylmethioninamine + Cadaverine <=> 5'-Methylthioadenosine + Aminopropylcadaverine (R08359, EC 2.5.1.16). Catalysed by spermidine synthase: srm.

Compounds on the reference map, across all species:
NADPH; NADP+; Acetyl-CoA; L-Glutamate; Glycine; Glutathione; Ascorbate; L-Ornithine; L-Cysteine; Glutathione disulfide; Putrescine; L-Amino acid; Spermidine; gamma-L-Glutamyl-L-cysteine; Spermine; RX; Cys-Gly; Cadaverine; 5-Oxoproline; Trypanothione; R-S-Glutathione; Trypanothione disulfide; Bis-gamma-glutamylcystine; (5-L-Glutamyl)-L-amino acid; Dehydroascorbate; S-Substituted L-cysteine; S-Substituted N-acetyl-L-cysteine; R-S-Cysteinylglycine; Glutathionylspermidine; Glutathionylspermine; Bis(glutathionyl)spermine; Bis(glutathionyl)spermine disulfide; Aminopropylcadaverine; Glutathionylaminopropylcadaverine; Homotrypanothione; Homotrypanothione disulfide; Tryparedoxin; Tryparedoxin disulfide

Modules complete in this genome:
- Glutathione biosynthesis, glutamate => glutathione (M00118)

Related pathways:
- Arginine biosynthesis; Alanine, aspartate and glutamate metabolism; Cysteine and methionine metabolism; Taurine and hypotaurine metabolism
